# Phagosome - Dromaius novaehollandiae (emu)
KEGG pathway dne04145
Organism: Dromaius novaehollandiae (emu) (Eukaryotes > Animals > Birds > Palaeognathae)
Genes are placed on KEGG's reference pathway by orthology. The organism may not use every step.
Class: Cellular Processes > Transport and catabolism

Phagocytosis is the process of taking in relatively large particles by a cell, and is a central mechanism in the tissue remodeling, inflammation, and defense against infectious agents. A phagosome is formed when the specific receptors on the phagocyte surface recognize ligands on the particle surface. After formation, nascent phagosomes progressively acquire digestive characteristics. This maturation of phagosomes involves regulated interaction with the other membrane organelles, including recycling endosomes, late endosomes and lysosomes. The fusion of phagosomes and lysosomes releases toxic products that kill most bacteria and degrade them into fragments. However, some bacteria have strategies to escape the bactericidal mechanisms associated with phagocytosis and survive within host phagocytes.

## Interactions and regulation (reference wiring, genes placed by orthology)
* The complex of EEA1 + RAB5A/RAB5B/RAB5C binds PIK3C3.
* The complex of DYNC1H1 group (DYNC1H1, DYNC2H1, DYNC1I2, DYNC1I1, DYNC1LI1, DYNC1LI2) + RAB7A/RAB7B + RILP binds the complex of TUBAL3/112993344 [TUBA]/112996755 [TUBA] + TUBB6 group (TUBB6, TUBB1, TUBB4B, TUBB3, 112992031 [TUBB]).
* TUBAL3/112993344 [TUBA]/112996755 [TUBA] binds TUBB6 group.

## Genes
* PIK3C3 (112985111): phosphatidylinositol 3-kinase catalytic subunit type 3 [K00914; EC 2.7.1.137]
* PIKFYVE (112992816): 1-phosphatidylinositol 3-phosphate 5-kinase [K00921; EC 2.7.1.150]
* PIK3CD (112980554): phosphatidylinositol 4,5-bisphosphate 3-kinase catalytic subunit delta isoform [K00922; EC 2.7.1.153]
* PIK3CB (112988892): phosphatidylinositol 4,5-bisphosphate 3-kinase catalytic subunit beta isoform [K00922; EC 2.7.1.153]
* PIK3CA (112991204): phosphatidylinositol 4,5-bisphosphate 3-kinase catalytic subunit alpha isoform [K00922; EC 2.7.1.153]
* 112980190: intestinal-type alkaline phosphatase-like [K01077; EC 3.1.3.1]
* ALPI (112980191): intestinal-type alkaline phosphatase [K01077; EC 3.1.3.1]
* ALPL (112992556): LOW QUALITY PROTEIN: alkaline phosphatase, tissue-nonspecific isozyme [K01077; EC 3.1.3.1]
* 112988091: mast cell protease 1A-like [K01319; EC 3.4.21.20]
* CTSB (112991183): cathepsin B [K01363; EC 3.4.22.1]
* CTSL (112978790): cathepsin L1 [K01365; EC 3.4.22.15]
* 112986561: cathepsin L1-like [K01365; EC 3.4.22.15]
* 112990058: cathepsin S-like [K01368; EC 3.4.22.27]
* CTSS (112990083): cathepsin S-like [K01368; EC 3.4.22.27]
* CTSK (112990056): cathepsin K [K01371; EC 3.4.22.38]
* CTSD (112978935): cathepsin D [K01379; EC 3.4.23.5]
* MMP9 (112995216): matrix metalloproteinase-9 [K01403; EC 3.4.24.35]
* DNM1 (112989543): dynamin-1 [K01528; EC 3.6.5.5]
* DNM3 (112997368): dynamin-3 isoform X1 [K01528; EC 3.6.5.5]
* ATP6V1H (112981805): V-type H+-transporting ATPase subunit H [K02144]
* ATP6V1A (112985084): V-type proton ATPase catalytic subunit A [K02145; EC 7.1.2.2]
* 112995682: V-type proton ATPase catalytic subunit A-like [K02145; EC 7.1.2.2]
* ATP6V0D2 (112982942): V-type H+-transporting ATPase subunit d [K02146]
* ATP6V0D1 (112985419): V-type H+-transporting ATPase subunit d [K02146]
* ATP6V1B1 (112994278): V-type H+-transporting ATPase subunit B [K02147]
* ATP6V1B2 (112996687): V-type H+-transporting ATPase subunit B [K02147]
* ATP6V1C2 (112981490): V-type H+-transporting ATPase subunit C [K02148]
* ATP6V1C1 (112994947): V-type H+-transporting ATPase subunit C [K02148]
* ATP6V1D (112980678): V-type H+-transporting ATPase subunit D [K02149]
* ATP6V1E1 (112993369): V-type H+-transporting ATPase subunit E [K02150]
* ATP6V1G1 (112991322): V-type H+-transporting ATPase subunit G [K02152]
* ATP6V1G3 (112994228): V-type H+-transporting ATPase subunit G [K02152]
* ATP6V0E2 (112989790): V-type H+-transporting ATPase subunit e [K02153]
* ATP6V0E1 (112996936): V-type H+-transporting ATPase subunit e [K02153]
* ATP6V0A2 (112991849): V-type H+-transporting ATPase subunit a [K02154]
* ATP6V0A1 (112993848): V-type H+-transporting ATPase subunit a [K02154]
* TCIRG1 (112994206): V-type H+-transporting ATPase subunit a [K02154]
* ATP6V0A4 (112995073): V-type H+-transporting ATPase subunit a [K02154]
* ATP6V0C (112983369): V-type H+-transporting ATPase 16kDa proteolipid subunit [K02155]
* PIK3R3 (112985410): phosphatidylinositol 3-kinase regulatory subunit gamma isoform X1 [K02649]
* PIK3R2 (112986570): phosphatidylinositol 3-kinase regulatory subunit beta [K02649]
* PIK3R1 (112987101): phosphatidylinositol 3-kinase regulatory subunit alpha isoform X1 [K02649]
* ATP6V0B (112981285): V-type H+-transporting ATPase 21kDa proteolipid subunit [K03661]
* ATP6AP1 (112990943): V-type H+-transporting ATPase S1 subunit [K03662]
* C3 (112994401): complement C3 [K03990]
* CR1 (112990190): complement receptor type 2 [K04011]
* RAC1 (112992828): ras-related C3 botulinum toxin substrate 1 isoform X1 [K04392]
* DCTN1 (112993991): dynactin subunit 1 isoform X1 [K04648]
* THBS4 (112987065): thrombospondin-4 [K04659]
* THBS3 (112992212): thrombospondin-3 [K04659]
* COMP (112992325): cartilage oligomeric matrix protein [K04659]
* THBS2 (112993554): thrombospondin-2 [K04659]
* CFTR (112981586): cystic fibrosis transmembrane conductance regulator [K05031; EC 5.6.1.6]
* ACTB (112990616): actin, cytoplasmic 2 [K05692]
* 112992293: actin, cytoplasmic type 5 [K05692]
* ACTG1 (112997090): actin, cytoplasmic 2 [K05692]
* ITGB1 (112984028): integrin beta-1 [K05719]
* SYK (112978814): tyrosine-protein kinase SYK isoform X1 [K05855; EC 2.7.10.2]
* CD36 (112980301): platelet glycoprotein 4 [K06259]
* ITGB2 (112987505): integrin beta-2 [K06464]
* ITGA2 (112995762): integrin alpha-2 [K06481]
* ITGAV (112989242): integrin alpha-V [K06487]
* ITGB3 (112982807): integrin beta-3 [K06493]
* LAMP1 (112981366): lysosome-associated membrane glycoprotein 1 [K06528]
* LAMP2 (112997192): lysosome-associated membrane glycoprotein 2 isoform X1 [K06528]
* PLA2R1 (112980053): secretory phospholipase A2 receptor [K06560]
* 112982352: LOW QUALITY PROTEIN: macrophage mannose receptor 1-like [K06560]
* 112982364: macrophage mannose receptor 1-like isoform X1 [K06560]
* 112982417: LOW QUALITY PROTEIN: macrophage mannose receptor 1-like [K06560]
* 112982418: macrophage mannose receptor 1-like [K06560]
* 112982427: macrophage mannose receptor 1-like [K06560]
* MRC2 (112982772): C-type mannose receptor 2 [K06560]
* 112992095: hepatic lectin-like isoform X1 [K06563]
* ITGB5 (112996357): integrin beta-5 [K06588]
* 112982161: class I histocompatibility antigen, F10 alpha chain-like [K06751]
* SEC61G (112996110): protein transport protein Sec61 subunit gamma [K07342]
* TUBAL3 (112992177): tubulin alpha chain-like 3 [K07374]
* 112993344: tubulin alpha-4 chain-like [K07374]
* 112996755: tubulin alpha-1C chain-like [K07374]
* TUBB6 (112979849): tubulin beta [K07375]
* TUBB1 (112986179): tubulin beta [K07375]
* TUBB4B (112991367): tubulin beta [K07375]
* 112992031: tubulin beta [K07375]
* TUBB3 (112996209): tubulin beta [K07375]
* RAC2 (112993915): Ras-related C3 botulinum toxin substrate 2 [K07860]
* RAB27A (112985831): ras-related protein Rab-27A [K07885]
* RAB27B (112994462): ras-related protein Rab-27B [K07886]
* RAB5A (112985288): ras-related protein Rab-5A [K07887]
* RAB5B (112995188): ras-related protein Rab-5B [K07888]
* RAB5C (112992608): ras-related protein Rab-5C [K07889]
* RAB7A (112995196): ras-related protein Rab-7a [K07897; EC 3.6.5.2]
* RAB7B (112990375): ras-related protein Rab-7b [K07898]
* 112989086: cytochrome b-245 light chain [K08009]
* NCF2 (112983685): neutrophil cytosol factor 2 isoform X1 [K08010]
* NCF1 (112987362): neutrophil cytosol factor 1 [K08011]
* NCF4 (112993959): neutrophil cytosol factor 4 [K08012]
* CANX (112996909): calnexin [K08054]
* CALR3 (112986596): calreticulin-3 [K08057]
* PIK3R4 (112982825): phosphoinositide 3-kinase regulatory subunit 4 isoform X1 [K08333; EC 2.7.11.1]
* BECN1 (112991219): beclin-1 [K08334]
* ATG12 (112985809): ubiquitin-like protein ATG12 [K08336]
* ATG7 (112984573): ubiquitin-like modifier-activating enzyme ATG7 isoform X1 [K08337]
* ATG5 (112995178): autophagy protein 5 isoform X1 [K08339]
* GABARAPL2 (112985561): gamma-aminobutyric acid receptor-associated protein-like 2 [K08341]
* GABARAPL1 (112994705): gamma-aminobutyric acid receptor-associated protein-like 1 isoform X1 [K08341]
* ATG4D (112981406): cysteine protease ATG4D [K08342; EC 3.4.22.-]
* ATG4C (112988269): cysteine protease ATG4C [K08342; EC 3.4.22.-]
* ATG4A (112989096): cysteine protease ATG4A isoform X1 [K08342; EC 3.4.22.-]
* ATG4B (112989491): cysteine protease ATG4B isoform X1 [K08342; EC 3.4.22.-]
* ATG3 (112990526): ubiquitin-like-conjugating enzyme ATG3 [K08343]
* STX7 (112995465): syntaxin-7 isoform X1 [K08488]
* STX18 (112996456): syntaxin-18 [K08492]
* SNAP23 (112980693): synaptosomal-associated protein 23 [K08508]
* VAMP7 (112982747): vesicle-associated membrane protein 7 [K08515]
* SEC22B (112997406): vesicle-trafficking protein SEC22b [K08517]
* SEC61B (112988247): protein transport protein Sec61 subunit beta [K09481]
* COLEC12 (112997004): collectin-12 [K10062]
* COLEC11 (112987118): collectin-11 isoform X1 [K10066]
* 112993284: pulmonary surfactant-associated protein A-like [K10067]
* 112993285: pulmonary surfactant-associated protein A-like [K10067]
* M6PR (112994448): cation-dependent mannose-6-phosphate receptor [K10089]
* 112985951: toll-like receptor 2 type-2 [K10159]
* TLR2 (112985953): toll-like receptor 2 [K10159]
* TLR4 (112991331): toll-like receptor 4 [K10160]
* 112979471: toll-like receptor 1 isoform X1 [K10169]
* DYNC1H1 (112989931): dynein cytoplasmic 1 heavy chain [K10413]
* DYNC2H1 (112988751): dynein cytoplasmic 2 heavy chain [K10414]
* DYNC1I2 (112979231): dynein cytoplasmic 1 intermediate chain [K10415]
* DYNC1I1 (112982816): dynein cytoplasmic 1 intermediate chain [K10415]
* DYNC1LI1 (112982291): cytoplasmic dynein 1 light intermediate chain 1 isoform X1 [K10416]
* DYNC1LI2 (112987627): cytoplasmic dynein 1 light intermediate chain 2 [K10416]
* DYNC2LI1 (112997317): dynein cytoplasmic 2 light intermediate chain [K10417]
* 112994601: dynein light chain 1, cytoplasmic [K10418]
* DYNLRB2 (112978864): dynein light chain roadblock-type 2 [K10419]
* DYNLRB1 (112992567): dynein light chain roadblock-type 1 isoform X1 [K10419]
* DYNLT3 (112985484): dynein light chain Tctex-type 1/3 [K10420]
* DYNLT1 (112994889): dynein light chain Tctex-type 1/3 [K10420]
* DCTN3 (112987808): dynactin 3 [K10425]
* DCTN4 (112994322): dynactin 4 [K10426]
* DCTN5 (112985372): dynactin 5 [K10427]
* DCTN6 (112993044): dynactin 6 [K10428]
* MAP1LC3C (112984612): microtubule-associated proteins 1A/1B light chain 3C [K10435]
* MAP1LC3B (112987848): microtubule-associated proteins 1A/1B light chain 3B [K10435]
* 112992098: microtubule-associated proteins 1A/1B light chain 3C-like [K10435]
* MAP1LC3A (112992568): microtubule-associated proteins 1A/1B light chain 3A isoform X1 [K10435]
* 112987317: myeloperoxidase-like isoform X1 [K10789; EC 1.11.2.2]
* 112987346: myeloperoxidase-like [K10789; EC 1.11.2.2]
* SEC61A1 (112979171): protein transport protein Sec61 subunit alpha [K10956]
* SEC61A2 (112994752): protein transport protein Sec61 subunit alpha isoform X1 [K10956]
* ANPEP (112987910): aminopeptidase N [K11140; EC 3.4.11.2]
* HGS (112990967): hepatocyte growth factor-regulated tyrosine kinase substrate [K12182]
* EEA1 (112997189): early endosome antigen 1 isoform X1 [K12478]
* NOS1 (112994650): nitric oxide synthase, brain [K13240; EC 1.14.13.39]
* 112988897: vesicle-associated membrane protein 2-like [K13504]
* VAMP3 (112989036): vesicle-associated membrane protein 3 [K13505]
* STX12 (112984557): syntaxin-12 [K13813]
* RILP (112986376): rab-interacting lysosomal protein [K13883]
* MARCO (112988506): macrophage receptor MARCO [K13884]
* SCARB1 (112991840): scavenger receptor class B member 1 isoform X1 [K13885]
* LYZ (112983315): lysozyme C isoform X1 [K13915; EC 3.2.1.17]
* 112988281: serum albumin [K16141]
* ALB (112988288): serum albumin [K16141]
* ACTR1A (112989281): centractin [K16575]
* ACTR10 (112983133): actin-related protein 10 [K16576]
* THBS1 (112980711): thrombospondin-1 [K16857]
* ATG16L1 (112988852): autophagy-related protein 16-1 isoform X1 [K17890]
* RUBCN (112979365): run domain Beclin-1-interacting and cysteine-rich domain-containing protein isoform X1 [K19330]
* RABGEF1 (112986381): rab5 GDP/GTP exchange factor isoform X1 [K20131]
* OSBPL2 (112979013): oxysterol-binding protein-related protein 2 isoform X1 [K20174]
* OSBPL1A (112996994): oxysterol-binding protein-related protein 1 isoform X1 [K20174]
* VPS11 (112991631): vacuolar protein sorting-associated protein 11 homolog [K20179]
* VPS16 (112993989): vacuolar protein sorting-associated protein 16 homolog [K20180]
* VPS18 (112987577): vacuolar protein sorting-associated protein 18 homolog isoform X1 [K20181]
* VPS33A (112991822): vacuolar protein sorting-associated protein 33A [K20182]
* VPS39 (112980675): vam6/Vps39-like protein [K20183]
* VPS41 (112996116): vacuolar protein sorting-associated protein 41 homolog isoform X1 [K20184]
* MON1A (112986988): vacuolar fusion protein MON1 homolog A [K20195]
* UVRAG (112981921): UV radiation resistance-associated gene protein [K21249]
* CYBB (112985483): cytochrome b-245 heavy chain [K21421; EC 1.-.-.-]
* HVCN1 (112991796): voltage-gated hydrogen channel 1 [K22644]
* DNM2 (112994160): dynamin-2 isoform X1 [K23484; EC 3.6.5.5]
* 112987276: bactericidal permeability-increasing protein [K25374]
* BPI (112987296): bactericidal permeability-increasing protein [K25374]
* 112994326: T-cell immunoglobulin and mucin domain-containing protein 4-like [K26936]
* CCZ1 (112992867): vacuolar fusion protein CCZ1 homolog [K27045]
* GAPVD1 (112983612): GTPase-activating protein and VPS9 domain-containing protein 1 isoform X1 [K27566]
